RNA biosynthesis > RNA polymerase II-dependent transcription > transcription co-activation > TAF module shared with SAGA/TFIId complexes > component TAF6
Trifolium pratense, MapMan bin assignment (PLAZA 5.0)

Identifier: 15.3.4.1.2
Parent bin: RNA biosynthesis > RNA polymerase II-dependent transcription > transcription co-activation > TAF module shared with SAGA/TFIId complexes

Genes assigned to this bin (3):
- TPR.G16185
- TPR.G16320
- TPR.G32247
